Pathway: Starch and sucrose metabolism - Anaerocolumna sedimenticola
KEGG pathway anr00500
Organism: Anaerocolumna sedimenticola (Prokaryotes > Bacteria > Clostridia > Anaerocolumna)
Derived from the reference map by orthology, which does not show that the pathway is active here.
Class: Metabolism > Carbohydrate metabolism

Glycogen biosynthesis, glucose-1P => glycogen/starch (module M00854, complete in this genome):
(1) D-Glucose 1-phosphate => UDP-glucose. Reaction R00289. No gene is listed for this step.
(2) UDP-glucose => Amylose. Reaction R00292. No gene is listed for this step.
(3) From the substrate of step 1: D-Glucose 1-phosphate => ADP-glucose. ATP + D-Glucose 1-phosphate <=> Diphosphate + ADP-glucose (R00948, EC 2.7.7.27). Catalysed by glucose-1-phosphate adenylyltransferase: Ana3638_06565, glgD (Ana3638_06570), glgD (Ana3638_08145), Ana3638_08150.
(4) ADP-glucose => Amylose. ADP-glucose + Amylose <=> ADP + Amylose (R02421, EC 2.4.1.21). Catalysed by starch synthase: glgA (Ana3638_08140), glgA (Ana3638_19790).
(5) Amylose <=> Starch (R02110, EC 2.4.1.18). Catalysed by 1,4-alpha-glucan branching enzyme: glgB (Ana3638_14480).

Glycogen degradation, glycogen => glucose-6P (module M00855, partly present):
(1) Starch => D-Glucose 1-phosphate. Starch + Orthophosphate <=> Amylose + D-Glucose 1-phosphate (R02111, EC 2.4.1.1). Catalysed by glycogen phosphorylase: malQ (Ana3638_01530), glgP (Ana3638_08135).
(2) D-Glucose 1-phosphate <=> D-Glucose 6-phosphate (R08639, EC 5.4.2.2). Catalysed by phosphoglucomutase: Ana3638_07155.

Further reactions:
  Starch => Maltodextrin. Starch + n H2O <=> (n+1) Maltodextrin (R11261, EC 3.2.1.68). Catalysed by isoamylase: Ana3638_20435.
  D-Glucose => D-Glucose 6-phosphate. ATP + D-Glucose <=> ADP + D-Glucose 6-phosphate (R00299, EC 2.7.1.2). Catalysed by glucokinase: Ana3638_07970.
  beta-D-Glucose 1-phosphate <=> D-Glucose 6-phosphate (R11310, EC 5.4.2.6). Catalysed by beta-phosphoglucomutase: pgmB (Ana3638_05300).
  D-Glucose 6-phosphate <=> D-Fructose 6-phosphate (R00771, EC 5.3.1.9). Catalysed by glucose-6-phosphate isomerase: Ana3638_05055.
  Cellobiose => D-Glucose. Cellobiose + H2O <=> 2 D-Glucose (R00306, EC 3.2.1.21). Catalysed by beta-glucosidase: Ana3638_11005, Ana3638_14305, Ana3638_14930, Ana3638_21725, Ana3638_22670; beta-glucosidase: Ana3638_02150, Ana3638_23745.
  Cellobiose => D-Glucose 1-phosphate + D-Glucose. Cellobiose + Orthophosphate <=> D-Glucose 1-phosphate + D-Glucose (R00952, EC 2.4.1.20). Catalysed by cellobiose phosphorylase: Ana3638_02845.
  6-Phospho-beta-D-glucosyl-(1,4)-D-glucose => D-Glucose 6-phosphate + D-Glucose. 6-Phospho-beta-D-glucosyl-(1,4)-D-glucose + H2O <=> D-Glucose + D-Glucose 6-phosphate (R00839, EC 3.2.1.86). Catalysed by 6-phospho-beta-glucosidase: Ana3638_02135.
  Cellodextrin => Cellobiose + D-Glucose. Cellodextrin + (n-2) H2O <=> (n-2) D-Glucose + Cellobiose (R02887, EC 3.2.1.21). Catalysed by beta-glucosidase: Ana3638_11005, Ana3638_14305, Ana3638_14930, Ana3638_21725, Ana3638_22670; beta-glucosidase: Ana3638_02150, Ana3638_23745.
  Dextrin => D-Glucose. Dextrin + H2O <=> D-Glucose + Dextrin (R01791, EC 3.2.1.10). Catalysed by oligo-1,6-glucosidase: Ana3638_23330.
  Sucrose => D-Glucose + D-Fructose. Sucrose + H2O <=> D-Fructose + D-Glucose (R00801, EC 3.2.1.10). Catalysed by oligo-1,6-glucosidase: Ana3638_23330.
  D-Fructose => D-Fructose 6-phosphate. ATP + D-Fructose <=> ADP + D-Fructose 6-phosphate (R00760, EC 2.7.1.4). Catalysed by fructokinase: Ana3638_04525.
  Sucrose => Sucrose 6-phosphate. Sucrose + Protein N(pi)-phospho-L-histidine <=> Sucrose 6-phosphate + Protein histidine (R00811, EC 2.7.1.211). Catalysed by sucrose PTS system EIIBCA or EIIBC component: Ana3638_23135.
  Isomaltose => D-Glucose. Isomaltose + H2O <=> alpha-D-Glucose + D-Glucose (R01718, EC 3.2.1.10). Catalysed by oligo-1,6-glucosidase: Ana3638_23330.
  beta-D-Glucoside => D-Glucose. beta-D-Glucoside + H2O <=> D-Glucose + ROH (R03527, EC 3.2.1.21). Catalysed by beta-glucosidase: Ana3638_11005, Ana3638_14305, Ana3638_14930, Ana3638_21725, Ana3638_22670; beta-glucosidase: Ana3638_02150, Ana3638_23745.

Modules complete in this genome:
  Glycogen biosynthesis, glucose-1P => glycogen/starch (M00854)
